A KEGG organism pathway
Organism: Lederbergia lenta (Prokaryotes > Bacteria > Bacilli > Lederbergia)
Projected from a reference pathway through KEGG orthologs, so not all of it need apply to this organism.

Reactions
- 3-Hydroxy-3-(4-methylpent-3-en-1-yl)glutaryl-CoA => 7-Methyl-3-oxo-6-octenoyl-CoA. 3-Hydroxy-3-(4-methylpent-3-en-1-yl)glutaryl-CoA <=> 7-Methyl-3-oxo-6-octenoyl-CoA + Acetate (R08090, EC 4.1.3.4). Catalysed by hydroxymethylglutaryl-CoA lyase: yngG (NCTC4824_01805).
- 7-Methyl-3-oxo-6-octenoyl-CoA => 5-Methylhex-4-enoyl-CoA. 7-Methyl-3-oxo-6-octenoyl-CoA + CoA <=> 5-Methylhex-4-enoyl-CoA + Acetyl-CoA (R08091, EC 2.3.1.16). Catalysed by acetyl-CoA acyltransferase: NCTC4824_04280.
- 5-Methyl-3-oxo-4-hexenoyl-CoA => 3-Methylcrotonyl-CoA. 5-Methyl-3-oxo-4-hexenoyl-CoA + CoA <=> 3-Methylcrotonyl-CoA + Acetyl-CoA (R08095, EC 2.3.1.16). Catalysed by acetyl-CoA acyltransferase: NCTC4824_04280.

Name of this pathway: Pinene, camphor and geraniol degradation - Lederbergia lenta
KEGG pathway blen00907
Class: Metabolism > Metabolism of terpenoids and polyketides
